Organism: Aspergillus glaucus CBS 516.65. Proteins placed by automatic annotation (unreviewed entries).

Sub-pathway: (R)-pantoate from 3-methyl-2-oxobutanoate
Step 1 of 2: 3-methyl-2-oxobutanoate hydroxymethyltransferase (EC 2.1.2.11). Genes: ASPGLDRAFT_1328379 (A0A1L9VQI3)
  (6R)-5,10-methylene-5,6,7,8-tetrahydrofolate + 3-methyl-2-oxobutanoate + H2O = 2-dehydropantoate + (6S)-5,6,7,8-tetrahydrofolate [RHEA:11824]

Sub-pathway: (R)-pantothenate from (R)-pantoate and beta-alanine
Step 1 of 1: pantoate--beta-alanine ligase (AMP-forming) (EC 6.3.2.1). Genes: ASPGLDRAFT_158853 (A0A1L9V6D3)
  (R)-pantoate + beta-alanine + ATP = (R)-pantothenate + AMP + diphosphate + H(+) [RHEA:10912]

Pathway: (R)-pantothenate biosynthesis (cofactor biosynthesis) in Aspergillus glaucus CBS 516.65.
